A KEGG organism pathway
Organism: Blautia luti (Prokaryotes > Bacteria > Clostridia > Blautia)
Genes are placed on KEGG's reference pathway by orthology. The organism may not use every step.
Only part of this genome's gene assignments is listed here.

[Reactions]
2-Carboxy-2,5-dihydro-5-oxofuran-2-acetate <=> 2-Oxo-2,3-dihydrofuran-5-acetate. 2-Carboxy-2,5-dihydro-5-oxofuran-2-acetate <=> 2-Oxo-2,3-dihydrofuran-5-acetate + CO2 (R03470, EC 4.1.1.44). Catalysed by 4-carboxymuconolactone decarboxylase: Blut17040_04580, Blut17040_07980.
Glutaconyl-1-CoA => Crotonoyl-CoA. Glutaconyl-1-CoA <=> Crotonoyl-CoA + CO2 (R03028, EC 1.3.8.6, 7.2.4.5). Catalysed by carboxybiotin decarboxylase: Blut17040_13050.

Name of this pathway: Benzoate degradation - Blautia luti
KEGG pathway blui00362
Class: Metabolism > Xenobiotics biodegradation and metabolism
